EMBL GEMs Chryseobacterium angstadtii KM: Alternate Carbon Metabolism
Organism: Chryseobacterium angstadtii KM
86 reactions and 60 genes.
The model file names no subsystems; reactions are grouped by the subsystem or pathway that their identifiers have in BiGG, VMH, KEGG or MetaCyc, so a group may be only a fragment of its pathway.

- H+ + NADH + 2-Dehydro-D-gluconate -> D-Gluconate + NAD+ in the cytosol. 2-dehydro-D-gluconate reductase (NADH), encoded by WP_048506642.1.
- 5-Dehydro-D-gluconate + H+ + NADPH <-> D-Gluconate + NADP+ in the cytosol. 5-dehydro-D-gluconate reductase (EC 1.1.1.69), encoded by WP_048507747.1.
- H+ + NADPH + 2-Dehydro-D-gluconate -> D-Gluconate + NADP+ in the cytosol. 2-dehydro-D-gluconate reductase (NADPH) (EC 1.1.1.215), encoded by WP_048506642.1.
- D-Ribulose 5-phosphate <-> D-Arabinose 5-phosphate in the cytosol. Arabinose-5-phosphate isomerase (EC 5.3.1.13), encoded by WP_048506828.1.
- 1,4-alpha-D-glucan -> Maltohexaose in the cytosol. Alpha-amylase, encoded by WP_048508493.1.
- Maltose + Maltohexaose -> D-Glucose + Maltoheptaose in the cytosol. Amylomaltase (maltohexaose) (EC 2.4.1.25), encoded by WP_048504700.1.
- Maltoheptaose -> Maltopentaosyltrehalose in the cytosol. Maltooligosyltrehalose synthase (maltoheptaose), no gene assigned.
- H2O + Maltopentaosyltrehalose -> Maltopentaose + Trehalose in the cytosol. Maltooligosyltrehalose trehalohydrolase (maltopentaosyltrehalose), encoded by WP_048505386.1.
- Maltose + Maltopentaose -> D-Glucose + Maltohexaose in the cytosol. Amylomaltase (maltopentaose) (EC 2.4.1.25), encoded by WP_048504700.1.
- Maltohexaose -> Maltotetraosyltrehalose in the cytosol. Maltooligosyltrehalose synthase (maltohexaose), no gene assigned.
- H2O + Maltotetraosyltrehalose -> Maltotetraose + Trehalose in the cytosol. Maltooligosyltrehalose trehalohydrolase (maltotetraosyltrehalose), encoded by WP_048505386.1.
- Maltose + Maltotetraose -> D-Glucose + Maltopentaose in the cytosol. Amylomaltase (maltotetraose) (EC 2.4.1.25), encoded by WP_048504700.1.
- Maltopentaose -> Maltotriosyltrehalose in the cytosol. Maltooligosyltrehalose synthase (maltopentaose), no gene assigned.
- H2O + Maltotriosyltrehalose -> Maltotriose + Trehalose in the cytosol. Maltooligosyltrehalose trehalohydrolase (maltotriosyltrehalose), encoded by WP_048505386.1.
- Maltose + Maltotriose -> D-Glucose + Maltotetraose in the cytosol. Amylomaltase (maltotriose) (EC 2.4.1.25), encoded by WP_048504700.1.
- Maltotetraose -> Maltosyltrehalose in the cytosol. Maltooligosyltrehalose synthase (maltotetraose), no gene assigned.
- H2O + Maltosyltrehalose -> Maltose + Trehalose in the cytosol. Maltooligosyltrehalose trehalohydrolase (maltosyltrehalose), encoded by WP_048505386.1.
- H2O + Trehalose -> 2 D-Glucose in the cytosol. Alpha,alpha-trehalase (EC 3.2.1.28), encoded by WP_048506064.1.
- N-acetylmuramate 6-phosphate + H2O -> N-Acetyl-D-glucosamine 6-phosphate + D-Lactate in the cytosol. N-acetylmuramate 6-phosphate hydrolase (EC 4.2.1.126), no gene assigned.
- N-Acetyl-D-glucosamine 6-phosphate + H2O -> Acetate + D-Glucosamine 6-phosphate in the cytosol. N-acetylglucosamine-6-phosphate deacetylase (EC 3.5.1.25), encoded by WP_048506448.1.
- D-Glucosamine 6-phosphate + H2O -> D-Fructose 6-phosphate + Ammonium in the cytosol. Glucosamine-6-phosphate deaminase (EC 3.5.99.6), encoded by WP_048504959.1 or WP_048505672.1.
- D-Mannose 6-phosphate <-> D-Fructose 6-phosphate in the cytosol. Mannose-6-phosphate isomerase (EC 5.3.1.8), encoded by WP_048504926.1 or WP_048506865.1.
- N-Acetyl-D-mannosamine 6-phosphate <-> N-Acetyl-D-glucosamine 6-phosphate in the cytosol. N-acetylmannosamine 6-phosphate epimerase (EC 5.1.3.9), no gene assigned.
- Methanol + NAD+ <-> Formaldehyde + H+ + NADH in the cytosol. Alcohol dehydrogenase (methanol) (EC 1.1.1.244), encoded by WP_048508741.1.
- N-Acetyl-D-mannosamine + ATP -> N-Acetyl-D-mannosamine 6-phosphate + ADP + H+ in the cytosol. N-acetyl-D-mannosamine kinase (EC 2.7.1.60), no gene assigned.
- D Arabinose <-> D-Ribulose in the cytosol. L-fucose isomerase (EC 5.3.1.3), encoded by WP_048505160.1.
- H2O + Cyclic diguanosine monophosphate -> H+ + 5-Phosphoguanylyl(3->5)guanosine in the cytosol. 3,5-cyclic-nucleotide phosphodiesterase, encoded by WP_048507234.1 or WP_048507643.1 or WP_048508288.1.
- Cytidine + H2O -> Cytosine + D-Ribose in the cytosol. Cytidine hydrolase (EC 3.2.2.8), no gene assigned.
- ATP + D-Ribose -> ADP + H+ + Alpha-D-Ribose 5-phosphate in the cytosol. Ribokinase (EC 2.7.1.15), encoded by WP_048505905.1.
- ATP + Deoxyribose -> 2-Deoxy-D-ribose 5-phosphate + ADP + H+ in the cytosol. Deoxyribokinase (EC 2.7.1.15), encoded by WP_048505905.1.
- 2-Deoxy-D-ribose 5-phosphate -> Acetaldehyde + Glyceraldehyde 3-phosphate in the cytosol. Deoxyribose-phosphate aldolase (EC 4.1.2.4), encoded by WP_048506096.1.
- Acetaldehyde + H2O + NAD+ -> Acetate + 2 H+ + NADH in the cytosol. Aldehyde dehydrogenase (acetaldehyde, NAD) (EC 1.2.1.5), encoded by WP_048505696.1 or WP_048506650.1 or WP_048506892.1 or WP_048507720.1 or (WP_048506892.1 and WP_048507183.1).
- Acetaldehyde + H2O + NADP+ -> Acetate + 2 H+ + NADPH in the cytosol. Aldehyde dehydrogenase (acetaldehyde, NADP) (EC 1.2.1.5), encoded by WP_048505696.1.
- D-Tagatose 1,6-biphosphate <-> Dihydroxyacetone phosphate + Glyceraldehyde 3-phosphate in the cytosol. Tagatose-bisphosphate aldolase (EC 4.1.2.40), no gene assigned.
- Dihydroxyacetone phosphate + H2O -> Dihydroxyacetone + Phosphate in the cytosol. Alkaline phosphatase (EC 3.1.3.2), encoded by WP_048507801.1 or WP_048508371.1.
- Glycerol 3-phosphate + NADP+ <-> Dihydroxyacetone phosphate + H+ + NADPH in the cytosol. Glycerol-3-phosphate dehydrogenase (NADP) (EC 1.1.1.94), encoded by WP_048508698.1.
- D-tartrate -> H2O + Oxaloacetate in the cytosol. D(-)-tartrate dehydratase (EC 4.2.1.81), encoded by WP_048505383.1.
- Alpha-D-Galactose 1-phosphate + H2O -> D-Galactose + Phosphate in the periplasm. D-galactose 1-phosphatase (EC 3.1.3.94), encoded by WP_048506883.1.
- H2O + Melibiose -> D-Galactose + D-Glucose in the cytosol. A-galactosidase (melibiose) (EC 3.2.1.22), encoded by WP_048506145.1.
- ATP + D-Galactose <-> ADP + Alpha-D-Galactose 1-phosphate + H+ in the cytosol. Galactokinase (EC 2.7.1.6), encoded by WP_053082673.1.
- Alpha-D-Galactose 1-phosphate + UDPglucose <-> D-Glucose 1-phosphate + UDPgalactose in the cytosol. UDPglucose--hexose-1-phosphate uridylyltransferase (EC 2.7.7.12), encoded by WP_048505666.1.
- D-Glucose 1-phosphate <-> D-Glucose 6-phosphate in the cytosol. Phosphoglucomutase (EC 5.4.2.5), encoded by WP_048505815.1 or WP_048507625.1.
- UDPglucose <-> UDPgalactose in the cytosol. UDPglucose 4-epimerase (EC 5.1.3.2), encoded by WP_048505673.1 or WP_048505860.1 or WP_048505862.1 or WP_048507336.1 or WP_048507419.1 or WP_048508852.1.
- Galactitol 1-phosphate + NAD+ <-> H+ + NADH + D-Tagatose 6-phosphate in the cytosol. Galactitol-1-phosphate dehydrogenase (EC 1.1.1.251, 1.1.1.), no gene assigned.
- ATP + D-Tagatose 6-phosphate -> ADP + H+ + D-Tagatose 1,6-biphosphate in the cytosol. Phosphofructokinase (EC 2.7.1.56), encoded by WP_048506123.1.
- ATP + Glycerol -> ADP + Glycerol 3-phosphate + H+ in the cytosol. Glycerol kinase (EC 2.7.1.30), encoded by WP_048504771.1.
- D-Glucuronate <-> D-Fructuronate in the cytosol. Glucuronate isomerase (D-glucuronate) (EC 5.3.1.12), no gene assigned.
- D-Mannonate + NAD+ <-> D-Fructuronate + H+ + NADH in the cytosol. Mannonate oxidoreductase (EC 1.1.1.57), encoded by WP_048508104.1.
- ATP + D-Mannose -> ADP + H+ + D-Mannose 6-phosphate in the cytosol. Hexokinase (D-mannose:ATP) (EC 2.7.1.7), no gene assigned.
- D-Mannose 1-phosphate <-> D-Mannose 6-phosphate in the cytosol. Phosphomannomutase (EC 5.4.2.8), encoded by WP_048505258.1 or WP_048506965.1.
- Hydroxypyruvate <-> 2-Hydroxy-3-oxopropanoate in the cytosol. Hydroxypyruvate isomerase (EC 5.3.1.22), no gene assigned.
- 2-Hydroxy-3-oxopropanoate + H+ + NADH <-> (R)-Glycerate + NAD+ in the cytosol. Tartronate semialdehyde reductase (EC 1.1.1.60), no gene assigned.
- H+ + Hydroxypyruvate + NADH -> (R)-Glycerate + NAD+ in the cytosol. Hydroxypyruvate reductase (NADH) (EC 1.1.1.81), encoded by WP_048506642.1 or WP_048507585.1.
- H+ + Hydroxypyruvate + NADPH -> (R)-Glycerate + NADP+ in the cytosol. Hydroxypyruvate reductase (NADPH) (EC 1.1.1.81), encoded by WP_048506642.1.
- Myo-Inositol + NADP+ <-> H+ + NADPH + 2-Inosose in the cytosol. Ketoinositol reductase, no gene assigned.
- H2O + Lactose -> D-Galactose + D-Glucose in the cytosol. B-galactosidase (EC 3.2.1.23), encoded by WP_048506626.1.
- H2O + Lactose -> D-Galactose + D-Glucose in the periplasm. B-galactosidase (EC 3.2.1.23), encoded by WP_048506626.1.
- H2O + L-Lactaldehyde + NAD+ -> 2 H+ + L-Lactate + NADH in the cytosol. Lactaldehyde dehydrogenase (EC 1.2.1.22), encoded by WP_048505696.1.
- H+ + L-Lactaldehyde + NADH <-> (S)-Propane-1,2-diol + NAD+ in the cytosol. Lacaldehyde reductase (S-propane-1,2-diol forming) (EC 1.1.1.77), encoded by WP_048506892.1.
- (S)-Propane-1,2-diol -> H2O + Propanal in the cytosol. Propanediol dehydratase (EC 4.2.1.28), no gene assigned.
- H2O + NADP+ + Propanal -> 2 H+ + NADPH + Propionate (n-C3:0) in the cytosol. Aldehyde dehydrogenase (propanal, NADP), encoded by WP_048505696.1.
- ATP + CoA + Propionate (n-C3:0) -> ADP + Phosphate + Propanoyl-CoA in the cytosol. Acetate-CoA ligase (ADP-forming) (EC 6.2.1.13), encoded by WP_048507311.1.
- 2-Oxobutanoate + CoA + Ferredoxin (oxidized form 4:2) <-> CO2 + H+ + Propanoyl-CoA + Ferredoxin (reduced form 4:2) in the cytosol. Pyruvate synthase, no gene assigned.
- 4-Methyl-2-oxopentanoate + CoA + Ferredoxin (oxidized form 4:2) <-> CO2 + H+ + Isovaleryl-CoA + Ferredoxin (reduced form 4:2) in the cytosol. 4-methyl-2-oxopentaoate dehydrogenase (ferredoxin), no gene assigned.
- (S)-3-Methyl-2-oxopentanoate + CoA + Ferredoxin (oxidized form 4:2) <-> CO2 + H+ + 2-Methylbutanoyl-CoA + Ferredoxin (reduced form 4:2) in the cytosol. 3-methyl-2-oxopentanoate dehydrogenase (ferredoxin), no gene assigned.
- D-Malate + NAD+ -> CO2 + NADH + Pyruvate in the cytosol. Malate decarboxylating oxidoreductase (decarboxylating) (EC 1.1.1.83), no gene assigned.
- Succinyl-CoA -> (S)-Methylmalonyl-CoA in the cytosol. Methylmalonyl-CoA mutase, encoded by WP_048505394.1.
- (R)-Methylmalonyl-CoA <-> (S)-Methylmalonyl-CoA in the cytosol. Methylmalonyl-CoA epimerase (EC 5.1.99.1), encoded by WP_048508747.1.
- Succinyl-CoA -> (R)-Methylmalonyl-CoA in the cytosol. Methylmalonyl-CoA mutase (EC 5.4.99.2), encoded by WP_048505394.1 or WP_048507409.1.
- D-Mannonate -> 2-Dehydro-3-deoxy-D-gluconate + H2O in the cytosol. D-mannonate hydrolyase (EC 4.2.1.8), no gene assigned.
- ATP + CoA + Phenylacetic acid -> AMP + Phenylacetyl-CoA + Diphosphate in the cytosol. Phenylacetate-CoA ligase (EC 6.2.1.30), encoded by WP_048504659.1.
- H+ + NADPH + O2 + Phenylacetyl-CoA -> H2O + NADP+ + Ring 1,2-epoxyphenylacetyl-CoA in the cytosol. Ring 1,2-phenylacetyl-CoA epoxidase (NADPH), no gene assigned.
- Ring 1,2-epoxyphenylacetyl-CoA <-> 2-oxepin-2(3H)-ylideneacetyl-CoA in the cytosol. Ring 1,2-epoxyphenylacetyl-CoA isomerase (oxepin-CoA forming), encoded by WP_048504652.1.
- 2-oxepin-2(3H)-ylideneacetyl-CoA + 2 H2O + NADP+ -> 3-oxo-5,6-dehydrosuberyl-CoA + 2 H+ + NADPH in the cytosol. Oxepin-CoA hydrolase/ 3-oxo-5,6-dehydrosuberyl-CoA semialdehyde dehydrogenase (NADP+), encoded by WP_048504643.1.
- 3-oxo-5,6-dehydrosuberyl-CoA + CoA -> 2,3-dehydroadipyl-CoA + Acetyl-CoA in the cytosol. 3-oxo-5,6-dehydrosuberyl-CoA thiolase (EC 2.3.1.223), encoded by WP_048504648.1 and WP_048504652.1.
- 2,3-dehydroadipyl-CoA + H2O <-> (3S)-3-Hydroxyadipyl-CoA in the cytosol. 2,3-dehydroadipyl-CoA hydratase (EC 4.2.1.17), no gene assigned.
- (3S)-3-Hydroxyadipyl-CoA + NAD+ <-> H+ + NADH + 3-Oxoadipyl-CoA in the cytosol. 3-hydroxyadipyl-CoA dehydrogenase (NAD+) (EC 1.1.1.35), no gene assigned.
- 2-Phosphoglycolate + H2O -> Glycolate + Phosphate in the cytosol. Phosphoglycolate phosphatase (EC 3.1.3.18), encoded by WP_048505269.1 or WP_083997388.1.
- H2O + Sucrose -> D-Fructose + D-Glucose in the cytosol. Sucrose hydrolyzing enzyme (EC 3.2.1.48), no gene assigned.
- ATP + D-Fructose -> ADP + D-Fructose 6-phosphate + H+ in the cytosol. Hexokinase (D-fructose:ATP) (EC 2.7.1.4), encoded by WP_048504958.1 or WP_048508101.1.
- H2O + Alpha,alpha'-Trehalose 6-phosphate -> D-Glucose 6-phosphate + D-Glucose in the cytosol. Trehalose-6-phosphate hydrolase (EC 3.2.1.93), encoded by WP_048505707.1.
- H2O + Trehalose -> 2 D-Glucose in the periplasm. Alpha,alpha-trehalase (periplasm) (EC 3.2.1.28), encoded by WP_048506064.1.
- H2O + UDP-D-glucuronate -> D-Glucuronate 1-phosphate + 2 H+ + UMP in the periplasm. UDP-D-glucuronate pyrophosphohydrolase (periplasm), no gene assigned.
- D-Glucuronate 1-phosphate + H2O -> D-Glucuronate + Phosphate in the periplasm. Glucuronate 1-phosphate phosphatase (periplasm), no gene assigned.
- D-Xylose <-> D-Xylulose in the cytosol. Xylose isomerase (EC 5.3.1.5), no gene assigned.
- ATP + D-Xylulose -> ADP + H+ + D-Xylulose 5-phosphate in the cytosol. Xylulokinase (EC 2.7.1.17), no gene assigned.

Genes: WP_048506642.1, WP_048507747.1, WP_048506828.1, WP_048508493.1, WP_048507311.1, WP_048506448.1, WP_048508741.1, WP_048505696.1, WP_048506650.1, WP_048506892.1, WP_048507720.1, WP_048507183.1, WP_048507801.1, WP_048508371.1, WP_048504700.1, WP_048505160.1, WP_048507234.1, WP_048507643.1, WP_048508288.1, WP_048505905.1, WP_048506096.1, WP_048505383.1, WP_048508698.1, WP_048504959.1, WP_048505672.1, WP_048506883.1, WP_053082673.1, WP_048506145.1, WP_048504771.1, WP_048504958.1, WP_048508101.1, WP_048507585.1, WP_048506626.1, WP_048504926.1, WP_048506865.1, WP_048508104.1, WP_048508747.1, WP_048505394.1, WP_048507409.1, WP_048505386.1, WP_048504643.1, WP_048504648.1, WP_048504652.1, WP_048504659.1, WP_048506123.1, WP_048505269.1, WP_083997388.1, WP_048505815.1, WP_048507625.1, WP_048505258.1, WP_048506965.1, WP_048505707.1, WP_048506064.1, WP_048505673.1, WP_048505860.1, WP_048505862.1, WP_048507336.1, WP_048507419.1, WP_048508852.1, WP_048505666.1